5-phospho-alpha-D-ribose 1-diphosphate biosynthesis in Thermococcus thioreducens

Class: Metabolic intermediate biosynthesis. Proteins placed by automatic annotation (unreviewed entries).

Sub-pathway: 5-phospho-alpha-D-ribose 1-diphosphate from D-ribose 5-phosphate (route I)
Step 1 of 1: ribose-phosphate diphosphokinase (EC 2.7.6.1). Genes: prs (A3L14_10100, A0A2Z2N0H8)
  D-ribose 5-phosphate + ATP = 5-phospho-alpha-D-ribose 1-diphosphate + AMP + H(+) [RHEA:15609]
